Coenzyme metabolism > iron-sulfur cluster assembly machinery > plastidial SUF system > assembly phase > SUF-SE sulfur transfer complex
Avicennia marina, MapMan bin assignment (PLAZA 5.0)

Identifier: 7.11.1.1.2
Parent bin: Coenzyme metabolism > iron-sulfur cluster assembly machinery > plastidial SUF system > assembly phase
Child terms with annotated genes: Coenzyme metabolism > iron-sulfur cluster assembly machinery > plastidial SUF system > assembly phase > SUF-SE sulfur transfer complex > cysteine desulfurase component NFS2 (1); Coenzyme metabolism > iron-sulfur cluster assembly machinery > plastidial SUF system > assembly phase > SUF-SE sulfur transfer complex > cysteine desulfurase activator component SUF-E2/3 (2)

Coenzyme metabolism > iron-sulfur cluster assembly machinery > plastidial SUF system > assembly phase > SUF-SE sulfur transfer complex > cysteine desulfurase component NFS2 (1):
- MSTRG.22962

Coenzyme metabolism > iron-sulfur cluster assembly machinery > plastidial SUF system > assembly phase > SUF-SE sulfur transfer complex > cysteine desulfurase activator component SUF-E2/3 (2):
- MSTRG.13343
- MSTRG.23173
